External stimuli response > toxic compounds > arsenic
Spirodela polyrhiza, MapMan bin assignment (MapMan store resource 545)

Identifier: 26.7.2
Parent bin: External stimuli response > toxic compounds
Child terms with annotated genes: External stimuli response > toxic compounds > arsenic > arsenate reductase (ACR2) (1); External stimuli response > toxic compounds > arsenic > arsenate reductase (HAC1) (1); External stimuli response > toxic compounds > arsenic > glutathione-mediated detoxification (2); External stimuli response > toxic compounds > arsenic > vacuolar sequestration (1)

External stimuli response > toxic compounds > arsenic > arsenate reductase (ACR2) (1):
spipo11g0054700

External stimuli response > toxic compounds > arsenic > arsenate reductase (HAC1) (1):
- spipo1g0066500

External stimuli response > toxic compounds > arsenic > glutathione-mediated detoxification (2):
- spipo17g0049400
- spipo7g0018300

External stimuli response > toxic compounds > arsenic > vacuolar sequestration (1):
spipo13g0044000
